Lipid metabolism > phytosterol biosynthesis > phytosterol esterification > acyl-CoA:cholesterol acyltransferase
Petunia axillaris, MapMan bin assignment (PLAZA 5.0)

Identifier: 5.5.4.2
Parent bin: Lipid metabolism > phytosterol biosynthesis > phytosterol esterification

Genes assigned to this bin (7):
Peaxi162Scf00235g00819, Peaxi162Scf00235g00821, Peaxi162Scf00235g00840, Peaxi162Scf00352g00110, Peaxi162Scf00376g00017, Peaxi162Scf01509g00010, Peaxi162Scf01509g00012
